Vitamin B6 metabolism in Culex quinquefasciatus
Subsystem of Path2Models BMID000000141277, a genome-scale metabolic model of Culex quinquefasciatus. It holds 12 reactions and 4 genes.
The model assigns no subsystems; reactions are grouped by the KEGG pathway of their KEGG reaction, so a group may be only a fragment of its pathway. Arrows are two-way because the pipeline did not curate directions.

- H2O + pyridoxamine 5'-phosphate(1-) + dioxygen <-> NH4(+) + pyridoxal 5'-phosphate + hydrogen peroxide in the intracellular. Pyridoxamine-5'-phosphate:oxygen oxidoreductase (deaminating) (EC 1.4.3.5), encoded by CpipJ_CPIJ011877.
- H2O + dioxygen + pyridoxaminium(1+) <-> NH4(+) + hydrogen peroxide + pyridoxal in the intracellular. Pyridoxamine:oxygen oxidoreductase (deaminating) (EC 1.4.3.5), encoded by CpipJ_CPIJ011877.
- pyridoxal + phosphate <-> pyridoxal 5'-phosphate + H2O in the intracellular. pyridoxal-5'-phosphate phosphohydrolase (EC 3.1.3.74), encoded by CpipJ_CPIJ009762 or CpipJ_CPIJ020058.
- H(+) + pyridoxal 5'-phosphate + ADP <-> ATP + pyridoxal in the intracellular. ATP:pyridoxal 5'-phosphotransferase (EC 2.7.1.35), encoded by CpipJ_CPIJ020058 or CpipJ_CPIJ009762.
- dioxygen + pyridoxine <-> hydrogen peroxide + pyridoxal in the intracellular. Pyridoxine:oxygen oxidoreductase (deaminating) (EC 1.1.3.12, 1.4.3.5), encoded by CpipJ_CPIJ011877.
- H(+) + pyridoxal + NADPH <-> pyridoxine + NADP(+) in the intracellular. Pyridoxine:NADP+ 4-oxidoreductase (EC 1.1.1.65), encoded by CpipJ_CPIJ011877.
- H2O + pyridoxine 5'-phosphate(2-) <-> pyridoxine + phosphate in the intracellular. pyridoxine-5'-phosphate phosphohydrolase (EC 3.1.3.74), encoded by CpipJ_CPIJ009762 or CpipJ_CPIJ020058.
- H(+) + pyridoxine 5'-phosphate(2-) + ADP <-> ATP + pyridoxine in the intracellular. ATP:pyridoxine 5'-phosphotransferase (EC 2.7.1.-, 2.7.1.35), encoded by CpipJ_CPIJ020058 or CpipJ_CPIJ009762.
- dioxygen + pyridoxine 5'-phosphate(2-) <-> pyridoxal 5'-phosphate + hydrogen peroxide in the intracellular. Pyridoxine 5-phosphate:oxygen oxidoreductase (EC 1.4.3.5), encoded by CpipJ_CPIJ011877.
- H2O + pyridoxamine 5'-phosphate(1-) <-> pyridoxaminium(1+) + phosphate in the intracellular. pyridoxamine-5'-phosphate phosphohydrolase (EC 3.1.3.74), encoded by CpipJ_CPIJ009762 or CpipJ_CPIJ020058.
- H(+) + pyridoxamine 5'-phosphate(1-) + ADP <-> ATP + pyridoxaminium(1+) in the intracellular. ATP:pyridoxal 5'-phosphotransferase (EC 2.7.1.35), encoded by CpipJ_CPIJ020058 or CpipJ_CPIJ009762.
- 2-oxoglutarate + 4-(phosphonooxy)-L-threonine <-> (R)-3-hydroxy-2-oxo-4-(phosphonatoooxy)butanoate + L-glutamate in the intracellular. O-Phospho-4-hydroxy-L-threonine:2-oxoglutarate aminotransferase (EC 2.6.1.52), encoded by CpipJ_CPIJ008287.

Genes: CpipJ_CPIJ011877, CpipJ_CPIJ009762, CpipJ_CPIJ020058, CpipJ_CPIJ008287